# Streptomycin biosynthesis - Dyella thailandensis
KEGG pathway dtd00521
Organism: Dyella thailandensis (Prokaryotes > Bacteria > other Gammaproteobacteria > Dyella)
Projected from a reference pathway through KEGG orthologs, so not all of it need apply to this organism.
Only part of this genome's gene assignments is listed here.
Class: Metabolism > Biosynthesis of other secondary metabolites

Reactions
- D-Glucose 1-phosphate <=> D-Glucose 6-phosphate (R08639, EC 5.4.2.2). Catalysed by phosphoglucomutase: pgm (ACQVBX_01350).
